Methionine Metabolism in Poseidonocella sedimentorum KMM 9023 NRIC 0796 JCM 17311 KCTC 23692
Subsystem of EMBL GEMs Poseidonocella sedimentorum KMM 9023 NRIC 0796 JCM 17311 KCTC 23692, a genome-scale metabolic model of Poseidonocella sedimentorum KMM 9023 NRIC 0796 JCM 17311 KCTC 23692. It holds 14 reactions and 11 genes.
The model file names no subsystems; reactions are grouped by the subsystem or pathway that their identifiers have in BiGG, VMH, KEGG or MetaCyc, so a group may be only a fragment of its pathway.

1. Homoserine O trans acetylase (HSERTA), EC 2.3.1.31
   Acetyl-CoA + L-Homoserine <-> CoA + O Acetyl L homoserine  (cytosol)
   Genes: WP_092076223.1 or WP_092082100.1

2. O acetylhomoserine  thiol  lyase (AHSERL2), EC 2.5.1.49
   Hydrogen sulfide + O Acetyl L homoserine -> Acetate + H+ + L-Homocysteine  (cytosol)
   Genes: WP_092076223.1

3. Adenosylhomocysteinase (AHCi), EC 3.3.1.1
   S-Adenosyl-L-homocysteine + H2O <-> Adenosine + L-Homocysteine  (cytosol)
   Genes: WP_092077361.1

4. Methionine synthase (METS), EC 2.1.1.13
   5-Methyltetrahydrofolate + L-Homocysteine -> H+ + L-Methionine + 5,6,7,8-Tetrahydrofolate  (cytosol)
   Genes: WP_092077718.1

5. Methionine adenosyltransferase (METAT), EC 2.5.1.6
   ATP + H2O + L-Methionine -> S-Adenosyl-L-methionine + Phosphate + Diphosphate  (cytosol)
   Genes: WP_092079161.1

6. Cytosine 5 methyltransferase (CYTOM), EC 2.1.1.37
   S-Adenosyl-L-methionine + Cytosine <-> S-Adenosyl-L-homocysteine + H+ + 5-Methylcytosine  (cytosol)

7. Methionine oxidation (spontaneous) (METOX1s)
   Hydrogen peroxide + L-Methionine -> H2O + L-Methionine Sulfoxide  (cytosol)
   Genes: none (spontaneous)

8. L-methionine-S-oxide reductase (METSOXR1), EC 1.8.4.14
   L-Methionine Sulfoxide + Reduced thioredoxin -> H2O + L-Methionine + Oxidized thioredoxin  (cytosol)
   Genes: WP_092079591.1 or WP_092079594.1

9. Methionine oxidation 2 (spontaneous) (METOX2s)
   Hydrogen peroxide + L-Methionine -> H2O + L-methionine-R-sulfoxide  (cytosol)
   Genes: none (spontaneous)

10. L-methionine-R-sulfoxide reductase (METSOXR2), EC 1.8.4.14
   L-methionine-R-sulfoxide + Reduced thioredoxin -> H2O + L-Methionine + Oxidized thioredoxin  (cytosol)
   Genes: WP_092079591.1 or (WP_092075581.1 and WP_092077023.1) or (WP_092075581.1 and WP_092077195.1)

11. Homoserine O-succinyltransferase (HSST), EC 2.3.1.46
   L-Homoserine + Succinyl-CoA -> CoA + O-Succinyl-L-homoserine  (cytosol)
   Genes: WP_092082100.1

12. O-succinylhomoserine lyase (L-cysteine) (SHSL1), EC 2.5.1.48
   L-Cysteine + O-Succinyl-L-homoserine -> L-Cystathionine + H+ + Succinate  (cytosol)
   Genes: WP_092076223.1

13. Cystathionine b-lyase (CYSTL), EC 4.4.1.8
   L-Cystathionine + H2O -> L-Homocysteine + Ammonium + Pyruvate  (cytosol)
   Genes: WP_092080530.1

14. O-succinylhomoserine lyase (H2S) (SHSL2r), EC 2.5.1.48
   Hydrogen sulfide + O-Succinyl-L-homoserine -> H+ + L-Homocysteine + Succinate  (cytosol)
   Genes: WP_092076223.1

Genes: WP_092077361.1, WP_092076223.1, WP_092080530.1, WP_092082100.1, WP_092079161.1, WP_092077718.1, WP_092079591.1, WP_092079594.1, WP_092075581.1, WP_092077023.1, WP_092077195.1